Organism: Nitrosospira briensis. Proteins placed by automatic annotation (unreviewed entries).

Sub-pathway: (S)-dihydroorotate from bicarbonate
Step 1 of 3: carbamoyl-phosphate synthase (glutamine-hydrolyzing) (EC 6.3.5.5); glutaminase (EC 3.5.1.2). Genes: carA (SAMN05216386_1406, A0A1I5AIP6)
  hydrogencarbonate + L-glutamine + 2 ATP + H2O = carbamoyl phosphate + L-glutamate + 2 ADP + phosphate + 2 H(+) [RHEA:18633]
  L-glutamine + H2O = L-glutamate + NH4(+) [RHEA:15889]
Step 1 of 3: carbamoyl-phosphate synthase (glutamine-hydrolyzing) (EC 6.3.5.5); carbamoyl-phosphate synthase (ammonia) (EC 6.3.4.16). Genes: carB (SAMN05216386_1405, A0A1I5AJ17)
  hydrogencarbonate + L-glutamine + 2 ATP + H2O = carbamoyl phosphate + L-glutamate + 2 ADP + phosphate + 2 H(+) [RHEA:18633]
  hydrogencarbonate + NH4(+) + 2 ATP = carbamoyl phosphate + 2 ADP + phosphate + 2 H(+) [RHEA:18029]
Step 2 of 3: aspartate carbamoyltransferase (EC 2.1.3.2). Genes: pyrB (SAMN05216386_1904, A0A1I5C0F5)
  carbamoyl phosphate + L-aspartate = N-carbamoyl-L-aspartate + phosphate + H(+) [RHEA:20013]
Step 3 of 3: dihydroorotase (EC 3.5.2.3). Genes: pyrC (SAMN05216386_1514, A0A1I5ASI2)
  (S)-dihydroorotate + H2O = N-carbamoyl-L-aspartate + H(+) [RHEA:24296]

Sub-pathway: orotate from (S)-dihydroorotate (quinone route)
Step 1 of 1: dihydroorotate dehydrogenase (quinone) (EC 1.3.5.2). Genes: pyrD (SAMN05216386_2709, A0A1I5EPU2)
  (S)-dihydroorotate + a quinone = orotate + a quinol [RHEA:30187]

Sub-pathway: UMP from orotate
Step 1 of 2: orotate phosphoribosyltransferase (EC 2.4.2.10). Genes: pyrE (SAMN05216386_1709, A0A1I5BKN2)
  orotidine 5'-phosphate + diphosphate = orotate + 5-phospho-alpha-D-ribose 1-diphosphate [RHEA:10380]
Step 2 of 2: orotidine-5'-phosphate decarboxylase (EC 4.1.1.23). Genes: pyrF (SAMN05216386_2201, A0A1I5D4H3)
  orotidine 5'-phosphate + H(+) = UMP + CO2 [RHEA:11596]

Pathway: UMP biosynthesis via de novo pathway (pyrimidine metabolism) in Nitrosospira briensis.
